Organism: Mycolicibacterium canariasense. Proteins placed by automatic annotation (unreviewed entries).

Sub-pathway: (S)-allantoin from urate
Step 1 of 3: factor independent urate hydroxylase (EC 1.7.3.3). Genes: RMCC_5987 (A0A100WI56)
  urate + O2 + H2O = 5-hydroxyisourate + H2O2 [RHEA:21368]

Pathway: urate degradation (purine metabolism) in Mycolicibacterium canariasense.
